C5-Branched dibasic acid metabolism - Psychroserpens ponticola
KEGG pathway ppon00660
Organism: Psychroserpens ponticola (Prokaryotes > Bacteria > Bacteroidota > Psychroserpens)
Genes are placed on KEGG's reference pathway by orthology. The organism may not use every step.
Class: Metabolism > Carbohydrate metabolism

## Isoleucine biosynthesis, pyruvate => 2-oxobutanoate (module M00535, partly present)
1) Pyruvate => (R)-2-Methylmalate. Reaction R07399. No gene is listed for this step.
2) (R)-2-Methylmalate <=> 2-Methylmaleate. (R)-2-Methylmalate <=> 2-Methylmaleate + H2O (R03896, EC 4.2.1.35). Catalysed by 3-isopropylmalate/(R)-2-methylmalate dehydratase large subunit: leuC (MUN68_001320); 3-isopropylmalate/(R)-2-methylmalate dehydratase small subunit: leuD (MUN68_001315).
3) 2-Methylmaleate <=> D-erythro-3-Methylmalate. 2-Methylmaleate + H2O <=> D-erythro-3-Methylmalate (R03898, EC 4.2.1.35). Catalysed by 3-isopropylmalate/(R)-2-methylmalate dehydratase large subunit: leuC; 3-isopropylmalate/(R)-2-methylmalate dehydratase small subunit: leuD.
4) D-erythro-3-Methylmalate <=> 2-Oxobutanoate. 2-Oxobutanoate + CO2 + NADH + H+ <=> D-erythro-3-Methylmalate + NAD+ (R00994, EC 1.1.1.85). Catalysed by 3-isopropylmalate dehydrogenase: leuB (MUN68_001310).

## Further reactions
- Pyruvate => (S)-2-Acetolactate. (S)-2-Acetolactate + CO2 <=> 2 Pyruvate (R00226, EC 2.2.1.6). Catalysed by acetolactate synthase I/II/III large subunit: ilvB (MUN68_001290); acetolactate synthase I/III small subunit: ilvN (MUN68_001295).
- Itaconate <=> Itaconyl-CoA. ATP + Itaconate + CoA <=> ADP + Orthophosphate + Itaconyl-CoA (R02404, EC 6.2.1.5). Catalysed by succinyl-CoA synthetase alpha subunit: sucD (MUN68_006410); succinyl-CoA synthetase beta subunit: sucC (MUN68_004385).
